One subsystem of EMBL GEMs Urinacoccus massiliensis FC2, a genome-scale metabolic model of Urinacoccus massiliensis FC2: 29 reactions.
The model file names no subsystems; reactions are grouped by the subsystem or pathway that their identifiers have in BiGG, VMH, KEGG or MetaCyc, so a group may be only a fragment of its pathway.

reaction | equation | compartment | EC | gene rule | PMID
23cAMP transport via diffusion (extracellular to periplasm) | 2',3'-Cyclic AMP [extracellular space] <=> 2',3'-Cyclic AMP [periplasm] | several | - | - | -
23cCMP transport via diffusion (extracellular to periplasm) | 2',3'-Cyclic CMP [extracellular space] <=> 2',3'-Cyclic CMP [periplasm] | several | - | - | -
23cGMP transport via diffusion (extracellular to periplasm) | 2',3'-Cyclic GMP [extracellular space] <=> 2',3'-Cyclic GMP [periplasm] | several | - | - | -
23cUMP transport via diffusion (extracellular to periplasm) | 2',3'-Cyclic UMP [extracellular space] <=> 2',3'-Cyclic UMP [periplasm] | several | - | - | -
Meso-2,6-Diaminoheptanedioate transport via diffusion (extracellular to periplasm) | Meso-2,6-Diaminoheptanedioate [extracellular space] <=> Meso-2,6-Diaminoheptanedioate [periplasm] | several | - | - | -
LalaDgluMdap (tripeptide) transport via diffusion (extracellular to periplasm) | L-alanine-D-glutamate-meso-2,6-diaminoheptanedioate [extracellular space] <=> L-alanine-D-glutamate-meso-2,6-diaminoheptanedioate [periplasm] | several | - | - | -
LalaDgluMdapDala (pentapeptide) transport via diffusion (extracellular to periplasm) | L-alanine-D-glutamate-meso-2,6-diaminoheptanedioate-D-alanine [extracellular space] <=> L-alanine-D-glutamate-meso-2,6-diaminoheptanedioate-D-alanine [periplasm] | several | - | - | -
Adenine transport via diffusion (extracellular to periplasm) | Adenine [extracellular space] <=> Adenine [periplasm] | several | - | - | -
GlcNAc-anhMurNAc transport via diffusion (extracellular to periplasm) | N-Acetyl-D-glucosamine(anhydrous)N-Acetylmuramic acid [extracellular space] <=> N-Acetyl-D-glucosamine(anhydrous)N-Acetylmuramic acid [periplasm] | several | - | - | -
L-arginine transport via diffusion (extracellular to periplasm) | L-Arginine [extracellular space] <=> L-Arginine [periplasm] | several | - | - | -
L-aspartate transport via diffusion (extracellular to periplasm) | L-Aspartate [extracellular space] <=> L-Aspartate [periplasm] | several | - | - | -
Cadmium (Cd+2) transport via diffusion (extracellular to periplasm) | Cadmium [extracellular space] <=> Cadmium [periplasm] | several | - | - | -
Chloride (Cl-1) transport via diffusion (extracellular to periplasm) | Chloride [extracellular space] <=> Chloride [periplasm] | several | - | - | -
Copper (Cu+2) transport via diffusion (extracellular to periplasm) | Cu2+ [extracellular space] <=> Cu2+ [periplasm] | several | - | - | -
L-cysteine transport via diffusion (extracellular to periplasm) | L-Cysteine [extracellular space] <=> L-Cysteine [periplasm] | several | - | - | -
D-Alanine transport via diffusion (extracellular to periplasm) | D-Alanine [extracellular space] <=> D-Alanine [periplasm] | several | - | - | -
Iron (II) transport via diffusion (extracellular to periplasm) | Fe2+ [extracellular space] <=> Fe2+ [periplasm] | several | - | - | -
Glycerophoglycerol transport via diffusion (extracellular to periplasm) | Glycerophosphoglycerol [extracellular space] <=> Glycerophosphoglycerol [periplasm] | several | - | - | -
Guanosine transport via diffusion (extracellular to periplasm) | Guanosine [extracellular space] <=> Guanosine [periplasm] | several | - | - | -
H2O transport via diffusion (extracellular to periplasm) | H2O [extracellular space] <=> H2O [periplasm] | several | - | none (spontaneous) | -
L-histidine transport via diffusion (extracellular to periplasm) | L-Histidine [extracellular space] <=> L-Histidine [periplasm] | several | - | - | -
Hypoxanthine transport via diffusion (extracellular to periplasm) | Hypoxanthine [extracellular space] <=> Hypoxanthine [periplasm] | several | - | - | -
Potassium transport via diffusion (extracellular to periplasm) | Potassium [extracellular space] <=> Potassium [periplasm] | several | - | - | -
Magnesium (Mg+2) transport via diffusion (extracellular to periplasm) | Magnesium [extracellular space] <=> Magnesium [periplasm] | several | - | - | -
Nitrious oxide transport via diffusion (extracellular to periplasm) | Nitrous oxide [extracellular space] <=> Nitrous oxide [periplasm] | several | - | - | -
Ammonia transport via diffusion (extracellular to periplasm) | Ammonium [extracellular space] <=> Ammonium [periplasm] | several | - | none (spontaneous) | -
Phosphate transport via diffusion (extracellular to periplasm) | Phosphate [extracellular space] <=> Phosphate [periplasm] | several | - | - | -
L-Prolinylglycine transport via diffusion (extracellular to periplasm) | L-Prolinylglycine [extracellular space] <=> L-Prolinylglycine [periplasm] | several | - | - | -
Putrescine transport via diffusion (extracellular to periplasm) | Putrescine [extracellular space] <=> Putrescine [periplasm] | several | - | - | -

Subsystem: Transport, Outer Membrane Porin